# RNA processing > pre-mRNA splicing > spliceosome-associated non-snRNP MOS4-associated complex (MAC) > associated components > component SKIP/MAC6

Organism: Aegilops tauschii
Source: MapMan bin assignment (PLAZA 5.0)

Genes assigned to this bin (1):
- AET6Gv20776900

Identifier: 16.2.5.2.2
Parent bin: RNA processing > pre-mRNA splicing > spliceosome-associated non-snRNP MOS4-associated complex (MAC) > associated components
